# Lipid metabolism > sphingolipid biosynthesis > glycosylinositol phosphorylceramide (GIPC) biosynthesis > inositol phosphorylceramide glucuronosyltransferase (IPUT1)

Organism: Carpinus fangiana
Source: MapMan bin assignment (PLAZA 5.0)

Genes assigned to this bin (1):
- Cfa006383

Identifier: 5.4.14.2
Parent bin: Lipid metabolism > sphingolipid biosynthesis > glycosylinositol phosphorylceramide (GIPC) biosynthesis
